A KEGG organism pathway
Organism: Streptomyces solicathayae (Prokaryotes > Bacteria > Actinomycetota > Streptomyces)
Projected from a reference pathway through KEGG orthologs, so not all of it need apply to this organism.
Only part of this genome's gene assignments is listed here.

Reactions:
  4-Hydroxy-2-oxopentanoate => Pyruvate + Acetaldehyde. Acetaldehyde + Pyruvate <=> 4-Hydroxy-2-oxopentanoate (R00750, EC 4.1.3.39). Catalysed by 4-hydroxy 2-oxovalerate aldolase: dmpG (R2D22_27785).

Name of this pathway: Dioxin degradation - Streptomyces solicathayae
KEGG pathway ssli00621
Class: Metabolism > Xenobiotics biodegradation and metabolism

Dioxins and dioxin-like compounds, including PCDDs, PCDFs and PCBs, are persistent organic pollutants (POPs) that are resistant to environmental degradation. However, POPs can be degraded by certain microorganisms with acquisition of a novel set of enzymes, such as biphenyl degradation by Paraburkholderia xenovorans LB400 involving four novel enzymes encoded in operon-like structures. DDT, another POP, and carbazol are also known to be degraded in similar pathways.
